Organism: Brachionus plicatilis. Proteins placed by automatic annotation (unreviewed entries).

Sub-pathway: pyridoxal 5'-phosphate from pyridoxal
Step 1 of 1: pyridoxal kinase (EC 2.7.1.35). Genes: BpHYR1_003030 (A0A3M7QZV7)
  pyridoxal + ATP = pyridoxal 5'-phosphate + ADP + H(+) [RHEA:10224]
  pyridoxine + ATP = pyridoxine 5'-phosphate + ADP + H(+) [RHEA:25108]
  pyridoxamine + ATP = pyridoxamine 5'-phosphate + ADP + H(+) [RHEA:25104]

Not placed at a step:
Other members. Genes: BpHYR1_022867 (A0A3M7S920), BpHYR1_031884 (A0A3M7SUQ7)

Pathway: pyridoxal 5'-phosphate salvage (cofactor metabolism) in Brachionus plicatilis.
